A KEGG organism pathway
Organism: Pedobacter gandavensis (Prokaryotes > Bacteria > Bacteroidota > Pedobacter)
The steps and any description are KEGG's general ones. This genome's genes are matched to them by orthology.

Reaction sequence 1
1. L-Ornithine <=> L-Glutamate 5-semialdehyde. L-Ornithine + 2-Oxoglutarate <=> L-Glutamate 5-semialdehyde + L-Glutamate (R00667, EC 2.6.1.13). Catalysed by ornithine--oxo-acid transaminase: rocD (QG516_13015).
2. L-Glutamate 5-semialdehyde <=> (S)-1-Pyrroline-5-carboxylate. L-Glutamate 5-semialdehyde <=> (S)-1-Pyrroline-5-carboxylate + H2O (R03314). Non-enzymatic.
3. (S)-1-Pyrroline-5-carboxylate <=> L-Proline. L-Proline + NAD+ <=> (S)-1-Pyrroline-5-carboxylate + NADH + H+ (R01248, EC 1.5.1.2). Catalysed by pyrroline-5-carboxylate reductase: proC (QG516_14270). Alternatively: L-Proline + NADP+ <=> (S)-1-Pyrroline-5-carboxylate + NADPH + H+ (R01251, EC 1.5.1.2). Catalysed by pyrroline-5-carboxylate reductase: proC.
4. L-Proline => (S)-1-Pyrroline-5-carboxylate. L-Proline + Quinone <=> (S)-1-Pyrroline-5-carboxylate + Hydroquinone (R01253, EC 1.5.5.2). Catalysed by proline dehydrogenase: QG516_21075.

Reaction sequence 2
1. L-Glutamate => L-Glutamyl 5-phosphate. ATP + L-Glutamate <=> ADP + L-Glutamyl 5-phosphate (R00239, EC 2.7.2.11). Catalysed by glutamate 5-kinase: proB (QG516_24405).
2. L-Glutamyl 5-phosphate => L-Glutamate 5-semialdehyde. L-Glutamate 5-semialdehyde + Orthophosphate + NADP+ <=> L-Glutamyl 5-phosphate + NADPH + H+ (R03313, EC 1.2.1.41). Catalysed by glutamate-5-semialdehyde dehydrogenase: QG516_24410.
3. L-Glutamate 5-semialdehyde <=> (S)-1-Pyrroline-5-carboxylate. L-Glutamate 5-semialdehyde <=> (S)-1-Pyrroline-5-carboxylate + H2O (R03314). Non-enzymatic.
4. (S)-1-Pyrroline-5-carboxylate <=> L-Proline. Reaction R01251 (proC), as in step 3 of reaction sequence 1.

Further reactions
L-Arginine => Agmatine. L-Arginine <=> Agmatine + CO2 (R00566, EC 4.1.1.19). Catalysed by arginine decarboxylase: QG516_09930; arginine decarboxylase: QG516_24475.
N4-Acetylaminobutanal => 4-Acetamidobutanoate. N4-Acetylaminobutanal + NAD+ + H2O <=> 4-Acetamidobutanoate + NADH + H+ (R05050, EC 1.2.1.3). Catalysed by aldehyde dehydrogenase (NAD+): QG516_14600, QG516_23180.
L-Glutamate 5-semialdehyde => L-Glutamate. L-Glutamate 5-semialdehyde + NADP+ + H2O <=> L-Glutamate + NADPH + H+ (R13148, EC 1.2.1.88). Catalysed by 1-pyrroline-5-carboxylate dehydrogenase: pruA (QG516_17700).
L-Arginine => L-Ornithine. L-Arginine + H2O <=> L-Ornithine + Urea (R00551, EC 3.5.3.1). Catalysed by arginase: QG516_24480.
Agmatine => N-Carbamoylputrescine. Agmatine + H2O <=> N-Carbamoylputrescine + Ammonia (R01416, EC 3.5.3.12). Catalysed by agmatine deiminase: QG516_17850.
N-Carbamoylputrescine => Putrescine. N-Carbamoylputrescine + H2O <=> Putrescine + CO2 + Ammonia (R01152, EC 3.5.1.53). Catalysed by N-carbamoylputrescine amidase: QG516_17845.
4-Aminobutyraldehyde => 4-Aminobutanoate. 4-Aminobutyraldehyde + NADP+ + H2O <=> 4-Aminobutanoate + NADPH + H+ (R01986, EC 1.2.1.3). Catalysed by aldehyde dehydrogenase (NAD+): QG516_14600, QG516_23180.
4-Aminobutyraldehyde => 4-Aminobutanoate. 4-Aminobutyraldehyde + NAD+ + H2O <=> 4-Aminobutanoate + NADH + H+ (R02549, EC 1.2.1.3). Catalysed by aldehyde dehydrogenase (NAD+): QG516_14600, QG516_23180.
L-Glutamate 5-semialdehyde => L-Glutamate. L-Glutamate 5-semialdehyde + NAD+ + H2O <=> L-Glutamate + NADH + H+ (R00245, EC 1.2.1.88). Catalysed by 1-pyrroline-5-carboxylate dehydrogenase: pruA.
(S)-1-Pyrroline-5-carboxylate => L-Glutamate. (S)-1-Pyrroline-5-carboxylate + NAD+ + 2 H2O <=> L-Glutamate + NADH + H+ (R00707, EC 1.2.1.88). Catalysed by 1-pyrroline-5-carboxylate dehydrogenase: pruA.
L-1-Pyrroline-3-hydroxy-5-carboxylate => Hydroxyproline. Hydroxyproline + NAD+ <=> L-1-Pyrroline-3-hydroxy-5-carboxylate + NADH + H+ (R03291, EC 1.5.1.2). Catalysed by pyrroline-5-carboxylate reductase: proC.
L-1-Pyrroline-3-hydroxy-5-carboxylate => Hydroxyproline. Hydroxyproline + NADP+ <=> L-1-Pyrroline-3-hydroxy-5-carboxylate + NADPH + H+ (R03293, EC 1.5.1.2). Catalysed by pyrroline-5-carboxylate reductase: proC.
L-4-Hydroxyglutamate semialdehyde => L-erythro-4-Hydroxyglutamate. L-erythro-4-Hydroxyglutamate + NADH + H+ <=> L-4-Hydroxyglutamate semialdehyde + NAD+ + H2O (R05051, EC 1.2.1.88). Catalysed by 1-pyrroline-5-carboxylate dehydrogenase: pruA.
L-erythro-4-Hydroxyglutamate => (4R)-4-Hydroxy-2-oxoglutarate. L-erythro-4-Hydroxyglutamate + 2-Oxoglutarate <=> (4R)-4-Hydroxy-2-oxoglutarate + L-Glutamate (R05052, EC 2.6.1.1). Catalysed by aspartate aminotransferase: QG516_04665, QG516_07305, QG516_14250, QG516_21030; aspartate aminotransferase: QG516_25970.
L-1-Pyrroline-3-hydroxy-5-carboxylate => L-erythro-4-Hydroxyglutamate. L-1-Pyrroline-3-hydroxy-5-carboxylate + NAD+ + 2 H2O <=> L-erythro-4-Hydroxyglutamate + NADH + H+ (R04444, EC 1.2.1.88). Catalysed by 1-pyrroline-5-carboxylate dehydrogenase: pruA.
L-1-Pyrroline-3-hydroxy-5-carboxylate => L-erythro-4-Hydroxyglutamate. L-1-Pyrroline-3-hydroxy-5-carboxylate + NADP+ + 2 H2O <=> L-erythro-4-Hydroxyglutamate + NADPH + H+ (R04445, EC 1.2.1.88). Catalysed by 1-pyrroline-5-carboxylate dehydrogenase: pruA.
Peptide => L-Proline. Peptide + H2O <=> L-Proline + Peptide (R00135, EC 3.4.11.5). Catalysed by proline iminopeptidase: QG516_26060.

This pathway is Arginine and proline metabolism - Pedobacter gandavensis.
KEGG pathway pgj00330
Class: Metabolism > Amino acid metabolism

Modules complete in this genome
Proline biosynthesis, glutamate => proline (M00015)
Proline degradation, proline => glutamate (M00970)
Proline metabolism (M00972)
